A KEGG organism pathway
Organism: Mycoplasmopsis bovis Hubei-1 (Prokaryotes > Bacteria > Mycoplasmatota > Mycoplasmopsis)
The steps and any description are KEGG's general ones. This genome's genes are matched to them by orthology.

Genes
  uvrA (MMB_0385): excinuclease ABC subunit A [K03701]
  uvrB (MMB_0386): excinuclease ABC subunit B [K03702]
  uvrC (MMB_0538): UvrABC system protein C [K03703]
  pcrA (MMB_0463): ATP-dependent helicase [K03657; EC 5.6.2.4]
  ligA (MMB_0481): DNA ligase [K01972; EC 6.5.1.2]

The pathway described above: Nucleotide excision repair - Mycoplasmopsis bovis Hubei-1
KEGG pathway mbh03420
Class: Genetic Information Processing > Replication and repair

Nucleotide excision repair (NER) is a mechanism to recognize and repair bulky DNA damage caused by compounds, environmental carcinogens, and exposure to UV-light. In humans hereditary defects in the NER pathway are linked to at least three diseases: xeroderma pigmentosum (XP), Cockayne syndrome (CS), and trichothiodystrophy (TTD). The repair of damaged DNA involves at least 30 polypeptides within two different sub-pathways of NER known as transcription-coupled repair (TCR-NER) and global genome repair (GGR-NER). TCR refers to the expedited repair of lesions located in the actively transcribed strand of genes by RNA polymerase II (RNAP II). In GGR-NER the first step of damage recognition involves XPC-hHR23B complex together with XPE complex (in prokaryotes, uvrAB complex). The following steps of GGR-NER and TCR-NER are similar.

Related pathways
  RNA polymerase
